Pathway: Fatty acid degradation - Pseudomonas umsongensis
KEGG pathway pum00071
Organism: Pseudomonas umsongensis (Prokaryotes > Bacteria > other Gammaproteobacteria > Pseudomonas)
The steps and any description are KEGG's general ones. This genome's genes are matched to them by orthology.
Only part of this genome's gene assignments is listed here.
Class: Metabolism > Lipid metabolism

[beta-Oxidation (module M00087, complete in this genome)]
Step 1: Palmitoyl-CoA => trans-Hexadec-2-enoyl-CoA. Palmitoyl-CoA + FAD <=> trans-Hexadec-2-enoyl-CoA + FADH2 (R01279, EC 1.3.8.7, 1.3.8.8). Catalysed by acyl-CoA dehydrogenase: HGP31_09210, HGP31_11035, HGP31_15885, HGP31_18900, HGP31_19250; long-chain-acyl-CoA dehydrogenase: HGP31_18890, HGP31_26190.
Step 2: trans-Hexadec-2-enoyl-CoA <=> (S)-3-Hydroxyhexadecanoyl-CoA. (S)-3-Hydroxyhexadecanoyl-CoA <=> trans-Hexadec-2-enoyl-CoA + H2O (R04738, EC 4.2.1.17). Catalysed by enoyl-CoA hydratase: HGP31_16025, HGP31_20945, HGP31_21905; 3-hydroxyacyl-CoA dehydrogenase / enoyl-CoA hydratase / 3-hydroxybutyryl-CoA epimerase: HGP31_23025; 3-hydroxyacyl-CoA dehydrogenase / enoyl-CoA hydratase / 3-hydroxybutyryl-CoA epimerase / enoyl-CoA isomerase: fadB (HGP31_09395).
Step 3: (S)-3-Hydroxyhexadecanoyl-CoA <=> 3-Oxopalmitoyl-CoA. (S)-3-Hydroxyhexadecanoyl-CoA + NAD+ <=> 3-Oxopalmitoyl-CoA + NADH + H+ (R04737, EC 1.1.1.35). Catalysed by 3-hydroxyacyl-CoA dehydrogenase / enoyl-CoA hydratase / 3-hydroxybutyryl-CoA epimerase: HGP31_23025; 3-hydroxyacyl-CoA dehydrogenase / enoyl-CoA hydratase / 3-hydroxybutyryl-CoA epimerase / enoyl-CoA isomerase: fadB; 3-hydroxyacyl-CoA dehydrogenase: HGP31_13725, HGP31_19375.
Step 4: 3-Oxopalmitoyl-CoA <=> Tetradecanoyl-CoA + Acetyl-CoA. Tetradecanoyl-CoA + Acetyl-CoA <=> CoA + 3-Oxopalmitoyl-CoA (R03991, EC 2.3.1.16). Catalysed by acetyl-CoA acyltransferase: HGP31_19370, HGP31_20640, HGP31_20660, fadA (HGP31_09400), HGP31_18925, HGP31_23645.
Step 5: Tetradecanoyl-CoA => trans-Tetradec-2-enoyl-CoA. Tetradecanoyl-CoA + FAD <=> trans-Tetradec-2-enoyl-CoA + FADH2 (R03990, EC 1.3.8.7, 1.3.8.8). Catalysed by acyl-CoA dehydrogenase: HGP31_09210, HGP31_11035, HGP31_15885, HGP31_18900, HGP31_19250; long-chain-acyl-CoA dehydrogenase: HGP31_18890, HGP31_26190.
Step 6: trans-Tetradec-2-enoyl-CoA <=> (S)-3-Hydroxytetradecanoyl-CoA. (S)-3-Hydroxytetradecanoyl-CoA <=> trans-Tetradec-2-enoyl-CoA + H2O (R04740, EC 4.2.1.17). Catalysed by enoyl-CoA hydratase: HGP31_16025, HGP31_20945, HGP31_21905; 3-hydroxyacyl-CoA dehydrogenase / enoyl-CoA hydratase / 3-hydroxybutyryl-CoA epimerase: HGP31_23025; 3-hydroxyacyl-CoA dehydrogenase / enoyl-CoA hydratase / 3-hydroxybutyryl-CoA epimerase / enoyl-CoA isomerase: fadB.
Step 7: (S)-3-Hydroxytetradecanoyl-CoA <=> 3-Oxotetradecanoyl-CoA. (S)-3-Hydroxytetradecanoyl-CoA + NAD+ <=> 3-Oxotetradecanoyl-CoA + NADH (R04739, EC 1.1.1.35). Catalysed by 3-hydroxyacyl-CoA dehydrogenase / enoyl-CoA hydratase / 3-hydroxybutyryl-CoA epimerase: HGP31_23025; 3-hydroxyacyl-CoA dehydrogenase / enoyl-CoA hydratase / 3-hydroxybutyryl-CoA epimerase / enoyl-CoA isomerase: fadB; 3-hydroxyacyl-CoA dehydrogenase: HGP31_13725, HGP31_19375.
Step 8: 3-Oxotetradecanoyl-CoA <=> Lauroyl-CoA + Acetyl-CoA. Lauroyl-CoA + Acetyl-CoA <=> CoA + 3-Oxotetradecanoyl-CoA (R03858, EC 2.3.1.16). Catalysed by acetyl-CoA acyltransferase: HGP31_19370, HGP31_20640, HGP31_20660, fadA, HGP31_18925, HGP31_23645.
Step 9: Lauroyl-CoA => 2-trans-Dodecenoyl-CoA. Lauroyl-CoA + FAD <=> 2-trans-Dodecenoyl-CoA + FADH2 (R03857, EC 1.3.8.7, 1.3.8.8). Catalysed by acyl-CoA dehydrogenase: HGP31_09210, HGP31_11035, HGP31_15885, HGP31_18900, HGP31_19250; long-chain-acyl-CoA dehydrogenase: HGP31_18890, HGP31_26190.
Step 10: 2-trans-Dodecenoyl-CoA <=> (S)-3-Hydroxydodecanoyl-CoA. (S)-3-Hydroxydodecanoyl-CoA <=> 2-trans-Dodecenoyl-CoA + H2O (R04170, EC 4.2.1.17). Catalysed by enoyl-CoA hydratase: HGP31_16025, HGP31_20945, HGP31_21905; 3-hydroxyacyl-CoA dehydrogenase / enoyl-CoA hydratase / 3-hydroxybutyryl-CoA epimerase: HGP31_23025; 3-hydroxyacyl-CoA dehydrogenase / enoyl-CoA hydratase / 3-hydroxybutyryl-CoA epimerase / enoyl-CoA isomerase: fadB.
Step 11: (S)-3-Hydroxydodecanoyl-CoA <=> 3-Oxododecanoyl-CoA. (S)-3-Hydroxydodecanoyl-CoA + NAD+ <=> 3-Oxododecanoyl-CoA + NADH + H+ (R04741, EC 1.1.1.35). Catalysed by 3-hydroxyacyl-CoA dehydrogenase / enoyl-CoA hydratase / 3-hydroxybutyryl-CoA epimerase: HGP31_23025; 3-hydroxyacyl-CoA dehydrogenase / enoyl-CoA hydratase / 3-hydroxybutyryl-CoA epimerase / enoyl-CoA isomerase: fadB; 3-hydroxyacyl-CoA dehydrogenase: HGP31_13725, HGP31_19375.
Step 12: 3-Oxododecanoyl-CoA <=> Decanoyl-CoA + Acetyl-CoA. Decanoyl-CoA + Acetyl-CoA <=> CoA + 3-Oxododecanoyl-CoA (R04742, EC 2.3.1.16). Catalysed by acetyl-CoA acyltransferase: HGP31_19370, HGP31_20640, HGP31_20660, fadA, HGP31_18925, HGP31_23645.
Step 13: Decanoyl-CoA => trans-Dec-2-enoyl-CoA. Decanoyl-CoA + FAD <=> trans-Dec-2-enoyl-CoA + FADH2 (R04754, EC 1.3.8.7, 1.3.8.8). Catalysed by acyl-CoA dehydrogenase: HGP31_09210, HGP31_11035, HGP31_15885, HGP31_18900, HGP31_19250; long-chain-acyl-CoA dehydrogenase: HGP31_18890, HGP31_26190.
Step 14: trans-Dec-2-enoyl-CoA <=> (S)-Hydroxydecanoyl-CoA. (S)-Hydroxydecanoyl-CoA <=> trans-Dec-2-enoyl-CoA + H2O (R04744, EC 4.2.1.17). Catalysed by enoyl-CoA hydratase: HGP31_16025, HGP31_20945, HGP31_21905; 3-hydroxyacyl-CoA dehydrogenase / enoyl-CoA hydratase / 3-hydroxybutyryl-CoA epimerase: HGP31_23025; 3-hydroxyacyl-CoA dehydrogenase / enoyl-CoA hydratase / 3-hydroxybutyryl-CoA epimerase / enoyl-CoA isomerase: fadB.
Step 15: (S)-Hydroxydecanoyl-CoA <=> 3-Oxodecanoyl-CoA. (S)-Hydroxydecanoyl-CoA + NAD+ <=> 3-Oxodecanoyl-CoA + NADH + H+ (R04743, EC 1.1.1.35). Catalysed by 3-hydroxyacyl-CoA dehydrogenase: HGP31_13725, HGP31_19375.
Step 16: 3-Oxodecanoyl-CoA <=> Octanoyl-CoA + Acetyl-CoA. Octanoyl-CoA + Acetyl-CoA <=> CoA + 3-Oxodecanoyl-CoA (R03778, EC 2.3.1.16). Catalysed by acetyl-CoA acyltransferase: HGP31_19370, HGP31_20640, HGP31_20660, fadA, HGP31_18925, HGP31_23645.
Step 17: Octanoyl-CoA => trans-Oct-2-enoyl-CoA. Octanoyl-CoA + FAD <=> trans-Oct-2-enoyl-CoA + FADH2 (R03777, EC 1.3.8.7, 1.3.8.8). Catalysed by acyl-CoA dehydrogenase: HGP31_09210, HGP31_11035, HGP31_15885, HGP31_18900, HGP31_19250; long-chain-acyl-CoA dehydrogenase: HGP31_18890, HGP31_26190.
Step 18: trans-Oct-2-enoyl-CoA <=> (S)-3-Hydroxyoctanoyl-CoA. (S)-3-Hydroxyoctanoyl-CoA <=> trans-Oct-2-enoyl-CoA + H2O (R04746, EC 4.2.1.17). Catalysed by enoyl-CoA hydratase: HGP31_16025, HGP31_20945, HGP31_21905; 3-hydroxyacyl-CoA dehydrogenase / enoyl-CoA hydratase / 3-hydroxybutyryl-CoA epimerase: HGP31_23025; 3-hydroxyacyl-CoA dehydrogenase / enoyl-CoA hydratase / 3-hydroxybutyryl-CoA epimerase / enoyl-CoA isomerase: fadB.
Step 19: (S)-3-Hydroxyoctanoyl-CoA <=> 3-Oxooctanoyl-CoA. (S)-3-Hydroxyoctanoyl-CoA + NAD+ <=> 3-Oxooctanoyl-CoA + NADH + H+ (R04745, EC 1.1.1.35). Catalysed by 3-hydroxyacyl-CoA dehydrogenase / enoyl-CoA hydratase / 3-hydroxybutyryl-CoA epimerase: HGP31_23025; 3-hydroxyacyl-CoA dehydrogenase / enoyl-CoA hydratase / 3-hydroxybutyryl-CoA epimerase / enoyl-CoA isomerase: fadB; 3-hydroxyacyl-CoA dehydrogenase: HGP31_13725, HGP31_19375.
Step 20: 3-Oxooctanoyl-CoA <=> Hexanoyl-CoA + Acetyl-CoA. Hexanoyl-CoA + Acetyl-CoA <=> CoA + 3-Oxooctanoyl-CoA (R04747, EC 2.3.1.16). Catalysed by acetyl-CoA acyltransferase: HGP31_19370, HGP31_20640, HGP31_20660, fadA, HGP31_18925, HGP31_23645.
Step 21: Hexanoyl-CoA => trans-Hex-2-enoyl-CoA. Hexanoyl-CoA + FAD <=> trans-Hex-2-enoyl-CoA + FADH2 (R04751, EC 1.3.8.1, 1.3.8.7, 1.3.8.8). Catalysed by butyryl-CoA dehydrogenase: HGP31_16030; acyl-CoA dehydrogenase: HGP31_09210, HGP31_11035, HGP31_15885, HGP31_18900, HGP31_19250; long-chain-acyl-CoA dehydrogenase: HGP31_18890, HGP31_26190.
Step 22: trans-Hex-2-enoyl-CoA <=> (S)-Hydroxyhexanoyl-CoA. (S)-Hydroxyhexanoyl-CoA <=> trans-Hex-2-enoyl-CoA + H2O (R04749, EC 4.2.1.17). Catalysed by enoyl-CoA hydratase: HGP31_16025, HGP31_20945, HGP31_21905; 3-hydroxyacyl-CoA dehydrogenase / enoyl-CoA hydratase / 3-hydroxybutyryl-CoA epimerase: HGP31_23025; 3-hydroxyacyl-CoA dehydrogenase / enoyl-CoA hydratase / 3-hydroxybutyryl-CoA epimerase / enoyl-CoA isomerase: fadB.
Step 23: (S)-Hydroxyhexanoyl-CoA <=> 3-Oxohexanoyl-CoA. (S)-Hydroxyhexanoyl-CoA + NAD+ <=> 3-Oxohexanoyl-CoA + NADH + H+ (R04748, EC 1.1.1.35). Catalysed by 3-hydroxyacyl-CoA dehydrogenase / enoyl-CoA hydratase / 3-hydroxybutyryl-CoA epimerase: HGP31_23025; 3-hydroxyacyl-CoA dehydrogenase / enoyl-CoA hydratase / 3-hydroxybutyryl-CoA epimerase / enoyl-CoA isomerase: fadB; 3-hydroxyacyl-CoA dehydrogenase: HGP31_13725, HGP31_19375.
Step 24: 3-Oxohexanoyl-CoA <=> Butanoyl-CoA + Acetyl-CoA. Acetyl-CoA + Butanoyl-CoA <=> CoA + 3-Oxohexanoyl-CoA (R01177, EC 2.3.1.16, 2.3.1.9). Catalysed by acetyl-CoA C-acetyltransferase: HGP31_03530, HGP31_12675, HGP31_16035, HGP31_19370, HGP31_20640, HGP31_20660, HGP31_22000, HGP31_22980, HGP31_23030; acetyl-CoA acyltransferase: HGP31_19370, HGP31_20640, HGP31_20660, fadA, HGP31_18925, HGP31_23645.
Step 25: Butanoyl-CoA => Crotonoyl-CoA. Butanoyl-CoA + FAD <=> FADH2 + Crotonoyl-CoA (R01175, EC 1.3.8.1, 1.3.8.7). Catalysed by butyryl-CoA dehydrogenase: HGP31_16030; acyl-CoA dehydrogenase: HGP31_09210, HGP31_11035, HGP31_15885, HGP31_18900, HGP31_19250.
Step 26: Crotonoyl-CoA <=> (S)-3-Hydroxybutanoyl-CoA. (S)-3-Hydroxybutanoyl-CoA <=> Crotonoyl-CoA + H2O (R03026, EC 4.2.1.17). Catalysed by enoyl-CoA hydratase: HGP31_16025, HGP31_20945, HGP31_21905; 3-hydroxyacyl-CoA dehydrogenase / enoyl-CoA hydratase / 3-hydroxybutyryl-CoA epimerase: HGP31_23025; 3-hydroxyacyl-CoA dehydrogenase / enoyl-CoA hydratase / 3-hydroxybutyryl-CoA epimerase / enoyl-CoA isomerase: fadB.
Step 27: (S)-3-Hydroxybutanoyl-CoA <=> Acetoacetyl-CoA. (S)-3-Hydroxybutanoyl-CoA + NAD+ <=> Acetoacetyl-CoA + NADH + H+ (R01975, EC 1.1.1.35). Catalysed by 3-hydroxyacyl-CoA dehydrogenase / enoyl-CoA hydratase / 3-hydroxybutyryl-CoA epimerase: HGP31_23025; 3-hydroxyacyl-CoA dehydrogenase / enoyl-CoA hydratase / 3-hydroxybutyryl-CoA epimerase / enoyl-CoA isomerase: fadB; 3-hydroxyacyl-CoA dehydrogenase: HGP31_13725, HGP31_19375.
Step 28: Acetoacetyl-CoA <=> Acetyl-CoA. 2 Acetyl-CoA <=> CoA + Acetoacetyl-CoA (R00238, EC 2.3.1.16, 2.3.1.9). Catalysed by acetyl-CoA C-acetyltransferase: HGP31_03530, HGP31_12675, HGP31_16035, HGP31_19370, HGP31_20640, HGP31_20660, HGP31_22000, HGP31_22980, HGP31_23030; acetyl-CoA acyltransferase: HGP31_19370, HGP31_20640, HGP31_20660, fadA, HGP31_18925, HGP31_23645.

[Further reactions]
* Hexadecanoic acid <=> Palmitoyl-CoA. ATP + Hexadecanoic acid + CoA <=> AMP + Palmitoyl-CoA + Diphosphate (R01280, EC 6.2.1.3). Catalysed by long-chain-fatty-acid---CoA ligase: HGP31_06615, HGP31_06620, HGP31_24175.
* (S)-3-Hydroxybutanoyl-CoA <=> (R)-3-Hydroxybutanoyl-CoA (R03276, EC 5.1.2.3). Catalysed by 3-hydroxyacyl-CoA dehydrogenase / enoyl-CoA hydratase / 3-hydroxybutyryl-CoA epimerase: HGP31_23025; 3-hydroxyacyl-CoA dehydrogenase / enoyl-CoA hydratase / 3-hydroxybutyryl-CoA epimerase / enoyl-CoA isomerase: fadB.
* Glutaryl-CoA => Crotonoyl-CoA. Glutaryl-CoA + FAD <=> FADH2 + Crotonoyl-CoA + CO2 (R02487, EC 1.3.8.6). Catalysed by glutaryl-CoA dehydrogenase: HGP31_01135.
* cis,cis-3,6-Dodecadienoyl-CoA <=> trans,cis-Lauro-2,6-dienoyl-CoA (R04756, EC 5.3.3.8). Catalysed by 3-hydroxyacyl-CoA dehydrogenase / enoyl-CoA hydratase / 3-hydroxybutyryl-CoA epimerase / enoyl-CoA isomerase: fadB.
* Primary alcohol <=> Aldehyde. Primary alcohol + NAD+ <=> Aldehyde + NADH + H+ (R00623, EC 1.1.1.1). Catalysed by S-(hydroxymethyl)glutathione dehydrogenase / alcohol dehydrogenase: HGP31_06050; alcohol dehydrogenase, propanol-preferring: HGP31_09840.
* Aldehyde <=> Fatty acid. Aldehyde + NAD+ + H2O <=> Fatty acid + NADH + H+ (R00631, EC 1.2.1.3). Catalysed by aldehyde dehydrogenase (NAD+): HGP31_12860, HGP31_15800, HGP31_15865, HGP31_19150.
* Oxidized rubredoxin => Reduced rubredoxin. 2 Reduced rubredoxin + NAD+ + H+ <=> 2 Oxidized rubredoxin + NADH (R02000, EC 1.18.1.1, 1.18.1.3). Catalysed by 3-phenylpropionate/trans-cinnamate dioxygenase ferredoxin reductase component: HGP31_19035; rubredoxin---NAD+ reductase: HGP31_00235, HGP31_12865.

[Modules complete in this genome]
* beta-Oxidation, acyl-CoA synthesis (M00086)
* beta-Oxidation (M00087)
